Peptidoglycan biosynthesis - Stenotrophomonas sp. KCTC 12332
KEGG pathway stek00550
Organism: Stenotrophomonas sp. KCTC 12332 (Prokaryotes > Bacteria > other Gammaproteobacteria > Stenotrophomonas)
Genes are placed on KEGG's reference pathway by orthology. The organism may not use every step.
Class: Metabolism > Glycan biosynthesis and metabolism

Reactions:
  UDP-N-acetyl-alpha-D-glucosamine => UDP-N-acetyl-3-(1-carboxyvinyl)-D-glucosamine. Phosphoenolpyruvate + UDP-N-acetyl-alpha-D-glucosamine <=> UDP-N-acetyl-3-(1-carboxyvinyl)-D-glucosamine + Orthophosphate (R00660, EC 2.5.1.7). Catalysed by UDP-N-acetylglucosamine 1-carboxyvinyltransferase: AXG53_12335.
  UDP-N-acetyl-3-(1-carboxyvinyl)-D-glucosamine => UDP-N-acetylmuramate. UDP-N-acetylmuramate + NAD+ <=> UDP-N-acetyl-3-(1-carboxyvinyl)-D-glucosamine + NADH + H+ (R03191, EC 1.3.1.98). Catalysed by UDP-N-acetylmuramate dehydrogenase: AXG53_09865.
  UDP-N-acetylmuramate => UDP-N-acetylmuramoyl-L-alanine. ATP + UDP-N-acetylmuramate + L-Alanine <=> ADP + Orthophosphate + UDP-N-acetylmuramoyl-L-alanine (R03193, EC 6.3.2.8). Catalysed by UDP-N-acetylmuramate--alanine ligase: murC (AXG53_14340).
  UDP-N-acetylmuramoyl-L-alanyl-gamma-D-glutamyl-L-lysine + D-Alanyl-D-alanine => UDPMurNAc(oyl-L-Ala-D-gamma-Glu-L-Lys-D-Ala-D-Ala). ATP + UDP-N-acetylmuramoyl-L-alanyl-gamma-D-glutamyl-L-lysine + D-Alanyl-D-alanine <=> ADP + Orthophosphate + UDPMurNAc(oyl-L-Ala-D-gamma-Glu-L-Lys-D-Ala-D-Ala) (R04573, EC 6.3.2.10). Catalysed by UDP-N-acetylmuramoyl-tripeptide--D-alanyl-D-alanine ligase: AXG53_14360.
  UDPMurNAc(oyl-L-Ala-D-gamma-Glu-L-Lys-D-Ala-D-Ala) + di-trans,poly-cis-Undecaprenyl phosphate => MurAc(oyl-L-Ala-D-gamma-Glu-L-Lys-D-Ala-D-Ala)-diphospho-undecaprenol. UDPMurNAc(oyl-L-Ala-D-gamma-Glu-L-Lys-D-Ala-D-Ala) + di-trans,poly-cis-Undecaprenyl phosphate <=> UMP + MurAc(oyl-L-Ala-D-gamma-Glu-L-Lys-D-Ala-D-Ala)-diphospho-undecaprenol (R05629, EC 2.7.8.13). Catalysed by phospho-N-acetylmuramoyl-pentapeptide-transferase: AXG53_14355.
  MurAc(oyl-L-Ala-D-gamma-Glu-L-Lys-D-Ala-D-Ala)-diphospho-undecaprenol => Undecaprenyl-diphospho-N-acetylmuramoyl-(N-acetylglucosamine)-L-alanyl-gamma-D-glutamyl-L-lysyl-D-alanyl-D-alanine. MurAc(oyl-L-Ala-D-gamma-Glu-L-Lys-D-Ala-D-Ala)-diphospho-undecaprenol + UDP-N-acetyl-alpha-D-glucosamine <=> Undecaprenyl-diphospho-N-acetylmuramoyl-(N-acetylglucosamine)-L-alanyl-gamma-D-glutamyl-L-lysyl-D-alanyl-D-alanine + UDP (R05662, EC 2.4.1.227). Catalysed by UDP-N-acetylglucosamine--N-acetylmuramyl-(pentapeptide) pyrophosphoryl-undecaprenol N-acetylglucosamine transferase: AXG53_14345.
  UDP-N-acetylmuramoyl-L-alanyl-D-glutamate => UDP-N-acetylmuramoyl-L-alanyl-gamma-D-glutamyl-meso-2,6-diaminopimelate. ATP + UDP-N-acetylmuramoyl-L-alanyl-D-glutamate + meso-2,6-Diaminoheptanedioate <=> ADP + Orthophosphate + UDP-N-acetylmuramoyl-L-alanyl-gamma-D-glutamyl-meso-2,6-diaminopimelate (R02788, EC 6.3.2.13). Catalysed by UDP-N-acetylmuramoyl-L-alanyl-D-glutamate--2,6-diaminopimelate ligase: AXG53_14365.
  UDP-N-acetylmuramoyl-L-alanyl-gamma-D-glutamyl-meso-2,6-diaminopimelate + D-Alanyl-D-alanine => UDP-N-acetylmuramoyl-L-alanyl-D-glutamyl-6-carboxy-L-lysyl-D-alanyl-D-alanine. ATP + UDP-N-acetylmuramoyl-L-alanyl-gamma-D-glutamyl-meso-2,6-diaminopimelate + D-Alanyl-D-alanine <=> ADP + Orthophosphate + UDP-N-acetylmuramoyl-L-alanyl-D-glutamyl-6-carboxy-L-lysyl-D-alanyl-D-alanine (R04617, EC 6.3.2.10). Catalysed by UDP-N-acetylmuramoyl-tripeptide--D-alanyl-D-alanine ligase: AXG53_14360.
  UDP-N-acetylmuramoyl-L-alanyl-D-glutamyl-6-carboxy-L-lysyl-D-alanyl-D-alanine + di-trans,poly-cis-Undecaprenyl phosphate => Undecaprenyl-diphospho-N-acetylmuramoyl-L-alanyl-D-glutamyl-meso-2,6-diaminopimeloyl-D-alanyl-D-alanine. UDP-N-acetylmuramoyl-L-alanyl-D-glutamyl-6-carboxy-L-lysyl-D-alanyl-D-alanine + di-trans,poly-cis-Undecaprenyl phosphate <=> UMP + Undecaprenyl-diphospho-N-acetylmuramoyl-L-alanyl-D-glutamyl-meso-2,6-diaminopimeloyl-D-alanyl-D-alanine (R05630, EC 2.7.8.13). Catalysed by phospho-N-acetylmuramoyl-pentapeptide-transferase: AXG53_14355.
  Undecaprenyl-diphospho-N-acetylmuramoyl-L-alanyl-D-glutamyl-meso-2,6-diaminopimeloyl-D-alanyl-D-alanine => Undecaprenyl-diphospho-N-acetylmuramoyl-(N-acetylglucosamine)-L-alanyl-D-glutamyl-meso-2,6-diaminopimeloyl-D-alanyl-D-alanine. Undecaprenyl-diphospho-N-acetylmuramoyl-L-alanyl-D-glutamyl-meso-2,6-diaminopimeloyl-D-alanyl-D-alanine + UDP-N-acetyl-alpha-D-glucosamine <=> Undecaprenyl-diphospho-N-acetylmuramoyl-(N-acetylglucosamine)-L-alanyl-D-glutamyl-meso-2,6-diaminopimeloyl-D-alanyl-D-alanine + UDP (R05032, EC 2.4.1.227). Catalysed by UDP-N-acetylglucosamine--N-acetylmuramyl-(pentapeptide) pyrophosphoryl-undecaprenol N-acetylglucosamine transferase: AXG53_14345.
  UDP-N-acetylmuramoyl-L-alanine => UDP-N-acetyl-alpha-D-muramoyl-L-alanyl-L-glutamate. ATP + UDP-N-acetylmuramoyl-L-alanine + L-Glutamate <=> ADP + Orthophosphate + UDP-N-acetyl-alpha-D-muramoyl-L-alanyl-L-glutamate (R12272, EC 6.3.2.53). Catalysed by UDP-N-acetylmuramoyl-L-alanine---L-glutamate ligase: murD (AXG53_12015).
  UDP-N-acetyl-3-(1-carboxyvinyl)-D-glucosamine => UDP-N-acetylmuramate. UDP-N-acetylmuramate + NADP+ <=> UDP-N-acetyl-3-(1-carboxyvinyl)-D-glucosamine + NADPH + H+ (R03192, EC 1.3.1.98). Catalysed by UDP-N-acetylmuramate dehydrogenase: AXG53_09865.
  D-Alanine <=> D-Alanyl-D-alanine. ATP + 2 D-Alanine <=> ADP + Orthophosphate + D-Alanyl-D-alanine (R01150, EC 6.3.2.4). Catalysed by D-alanine-D-alanine ligase: AXG53_15300.
  trans,trans-Farnesyl diphosphate => di-trans,poly-cis-Undecaprenyl diphosphate. trans,trans-Farnesyl diphosphate + 8 Isopentenyl diphosphate <=> di-trans,poly-cis-Undecaprenyl diphosphate + 8 Diphosphate (R06447, EC 2.5.1.31). Catalysed by undecaprenyl diphosphate synthase: AXG53_03305.
  di-trans,poly-cis-Undecaprenyl diphosphate => di-trans,poly-cis-Undecaprenyl phosphate. di-trans,poly-cis-Undecaprenyl diphosphate + H2O <=> di-trans,poly-cis-Undecaprenyl phosphate + Orthophosphate (R05627, EC 3.6.1.27). Catalysed by undecaprenyl-diphosphatase: AXG53_18550; undecaprenyl-diphosphatase: AXG53_13175.

Other genes on the map:
  AXG53_04300: monofunctional biosynthetic peptidoglycan transglycosylase [K03814; EC 2.4.99.28]
  AXG53_05215: peptidase [K05366; EC 2.4.99.28, 3.4.16.4]
  AXG53_04505: penicillin-binding protein 1B [K05365; EC 2.4.99.28, 3.4.16.4]
  AXG53_04110: penicillin-binding protein 1C [K05367; EC 2.4.99.28]
  AXG53_14350: cell division protein FtsW [K03588; EC 2.4.99.28]
  AXG53_06125: rod shape-determining protein RodA [K05837; EC 2.4.99.28]
  AXG53_06130: penicillin-binding protein [K05515; EC 3.4.16.4]
  AXG53_14370: cell division protein [K03587; EC 3.4.16.4]
  AXG53_06110: D-alanyl-D-alanine carboxypeptidase [K07258; EC 3.4.16.4]
